Pyridoxine 5'-phosphate biosynthesis in Prevotella corporis

Class: Cofactor biosynthesis. Proteins placed by automatic annotation (unreviewed entries).

Sub-pathway: pyridoxine 5'-phosphate from D-erythrose 4-phosphate
Step 3 of 5: phosphoserine transaminase (EC 2.6.1.52). Genes: serC (HMPREF3226_01585, A0A133Q6Q2)
  O-phospho-L-serine + 2-oxoglutarate = 3-phosphooxypyruvate + L-glutamate [RHEA:14329]
  4-(phosphooxy)-L-threonine + 2-oxoglutarate = (R)-3-hydroxy-2-oxo-4-phosphooxybutanoate + L-glutamate [RHEA:16573]
